Organism: Polymorphospora rubra NBRC 101157, genome GCF_018324255.1 (Actinomycetota); 2 of 12 orthologous groups of one pathway present.

- RlmN, 23S rRNA A2503 and tRNA A37 adenine C2-methylase RlmN (COG0820; EC 2.1.1.192): Prubr_RS19575 (WP_212816386.1, 381 aa)
- RluA, 23S rRNA- or tRNA-specific pseudouridine synthase RluA (COG0564; EC 5.4.99.28;EC 5.4.99.29): Prubr_RS01815 (WP_212827339.1, 292 aa)
Not found in this genome: RlmE (COG0293), RlmF (COG3129), RlmH (COG1576), RlmJ (COG2961), RlmK (COG1092), RlmL (COG0116), RlmM (COG2933), RlhA (COG0826), MrnC (COG1939), YhaM (COG3481)

Pathway or system: 23S rRNA modification.
